O-Antigen nucleotide sugar biosynthesis - Paenibacillus graminis
KEGG pathway pgm00541
Organism: Paenibacillus graminis (Prokaryotes > Bacteria > Bacilli > Paenibacillus)
Projected from a reference pathway through KEGG orthologs, so not all of it need apply to this organism.
Class: Metabolism > Glycan biosynthesis and metabolism

The O-antigen is a repetitive glycan polymer with a repeat unit of two to six sugar residues, and comprises the outermost and immunogenic domain of the lipopolysaccharide (map00540). Most of the sugar residues are derived from nucleotide sugars and the genes for their biosynthesis seem to be well conserved among Gram-negative bacterial species. They include UDP-sugars synthesized from Glc-1P via UDP-Glc or from GlcNAc-1P via UDP-GlcNAc, GDP-sugars synthesized from Fru-6P via GDP-Man, and dTDP-sugars and CDP-sugars synthesized from Glc-1P via dTDP-Glc and CDP-Glc, respectively. CMP-sugars are also synthesized from UDP-GlcNAc. The O-antigen nucleotide sugar biosynthesis genes often form gene clusters with glycosyltransferase genes and other processing genes such as for translocation and polymerization.

## dTDP-L-Rha biosynthesis, Glc-1P => dTDP-L-Rha (module M00793, complete in this genome)
(1) D-Glucose 1-phosphate => dTDP-glucose. dTTP + D-Glucose 1-phosphate <=> Diphosphate + dTDP-glucose (R02328, EC 2.7.7.24). Catalysed by glucose-1-phosphate thymidylyltransferase: PGRAT_25955, PGRAT_26725, PGRAT_29655, PGRAT_31615, PGRAT_31850.
(2) dTDP-glucose => dTDP-4-oxo-6-deoxy-D-glucose. dTDP-glucose <=> dTDP-4-oxo-6-deoxy-D-glucose + H2O (R06513, EC 4.2.1.46). Catalysed by dTDP-glucose 4,6-dehydratase: PGRAT_25945, PGRAT_29615.
(3) dTDP-4-oxo-6-deoxy-D-glucose <=> dTDP-4-dehydro-beta-L-rhamnose (R06514, EC 5.1.3.13). Catalysed by dTDP-4-dehydrorhamnose 3,5-epimerase: PGRAT_25950, PGRAT_29660.
(4) dTDP-4-dehydro-beta-L-rhamnose => dTDP-L-rhamnose. dTDP-L-rhamnose + NADP+ <=> dTDP-4-dehydro-beta-L-rhamnose + NADPH + H+ (R02777, EC 1.1.1.133). Catalysed by dTDP-4-dehydrorhamnose reductase: PGRAT_26615, PGRAT_29610.

## Further reactions
* UDP-glucose => UDP-glucuronate. UDP-glucose + H2O + 2 NAD+ <=> UDP-glucuronate + 2 NADH + 2 H+ (R00286, EC 1.1.1.22). Catalysed by UDPglucose 6-dehydrogenase: PGRAT_05625, PGRAT_25965.
* UDP-N-acetyl-alpha-D-glucosamine <=> UDP-N-acetyl-D-mannosamine (R00420, EC 5.1.3.14). Catalysed by UDP-N-acetylglucosamine 2-epimerase (non-hydrolysing): PGRAT_26625, PGRAT_30195.
* D-Mannose 1-phosphate <=> GDP-mannose. GTP + D-Mannose 1-phosphate <=> Diphosphate + GDP-mannose (R00885, EC 2.7.7.13). Catalysed by mannose-1-phosphate guanylyltransferase: PGRAT_01945, PGRAT_05630, PGRAT_12360.
* D-Glucose 1-phosphate <=> UDP-glucose. UTP + D-Glucose 1-phosphate <=> Diphosphate + UDP-glucose (R00289, EC 2.7.7.9). Catalysed by UTP--glucose-1-phosphate uridylyltransferase: PGRAT_03270, PGRAT_05570, PGRAT_29670.
* N-Acetyl-alpha-D-glucosamine 1-phosphate => UDP-N-acetyl-alpha-D-glucosamine. UTP + N-Acetyl-alpha-D-glucosamine 1-phosphate <=> Diphosphate + UDP-N-acetyl-alpha-D-glucosamine (R00416, EC 2.7.7.23). Catalysed by bifunctional UDP-N-acetylglucosamine pyrophosphorylase / glucosamine-1-phosphate N-acetyltransferase: glmU (PGRAT_00185).

## Compounds on the reference map, across all species
UDP-glucose; UDP-N-acetyl-alpha-D-glucosamine; UDP-alpha-D-galactose; D-Fructose 6-phosphate; GDP-mannose; D-Glucose 1-phosphate; CMP-N-acetylneuraminate; UDP-glucuronate; UDP-N-acetyl-D-galactosamine; N-Acetylneuraminate; D-Mannose 6-phosphate; GDP-L-fucose; CDP-glucose; UDP-D-galacturonate; D-Mannose 1-phosphate; N-Acetyl-D-mannosamine; dTDP-4-dehydro-beta-L-rhamnose; dTDP-glucose; UDP-N-acetyl-D-mannosamine; CDP-4-dehydro-6-deoxy-D-glucose; GDP-4-dehydro-6-deoxy-D-mannose; CDP-abequose; UDP-L-iduronate; GDP-6-deoxy-D-talose; GDP-6-deoxy-D-mannose; dTDP-6-deoxy-beta-L-talose; dTDP-L-rhamnose; CDP-3,6-dideoxy-D-glucose; CDP-3,6-dideoxy-D-mannose; UDP-alpha-D-galactofuranose; dTDP-4-amino-4,6-dideoxy-D-glucose; CDP-4-dehydro-3,6-dideoxy-D-glucose; dTDP-4-amino-4,6-dideoxy-D-galactose; N-Acetyl-alpha-D-glucosamine 1-phosphate; UDP-N-acetyl-2-amino-2-deoxy-D-glucuronate; UDP-2-acetamido-4-dehydro-2,6-dideoxyglucose; UDP-2-acetamido-4-amino-2,4,6-trideoxy-alpha-D-glucose; dTDP-4-acetamido-4,6-dideoxy-D-glucose; UDP-N-acetyl-D-mannosaminouronate; dTDP-D-fucose; dTDP-4-oxo-6-deoxy-D-glucose; dTDP-3-oxo-6-deoxy-D-glucose; dTDP-3-amino-3,6-dideoxy-D-glucose; UDP-N-acetyl-D-galactosaminuronic acid; CDP-4-dehydro-3,6-dideoxy-D-glucose epimer; CDP-ascarylose; UDP-2,3-diacetamido-2,3-dideoxy-alpha-D-glucuronate; UDP-2,3-diacetamido-2,3-dideoxy-alpha-D-mannuronate; UDP-2-acetamido-2,6-dideoxy-beta-L-arabino-hexos-4-ulose; dTDP-3-amino-3,6-dideoxy-alpha-D-galactopyranose; dTDP-3-dehydro-6-deoxy-alpha-D-galactopyranose; UDP-4-amino-4,6-dideoxy-N-acetyl-beta-L-altrosamine; UDP-2,4-bis(acetamido)-2,4,6-trideoxy-beta-L-altropyranose; 2,4-Bis(acetamido)-2,4,6-trideoxy-beta-L-altropyranose; Pseudaminic acid; CMP-pseudaminic acid; dTDP-3-acetamido-3,6-dideoxy-alpha-D-galactopyranose; UDP-2-acetamido-3-amino-2,3-dideoxy-alpha-D-glucuronate; UDP-2-acetamido-2-deoxy-alpha-D-ribo-hex-3-uluronate; dTDP-4-acetamido-4,6-dideoxy-alpha-D-galactose; GDP-4-dehydro-3,6-dideoxy-alpha-D-mannose; GDP-beta-L-colitose; GDP-4-amino-4,6-dideoxy-alpha-D-mannose; GDP-4-acetamido-4,6-dideoxy-alpha-D-mannose; dTDP-alpha-D-fucofuranose; UDP-2-acetamido-2,6-dideoxy-beta-L-talose; UDP-2-acetamido-2,6-dideoxy-beta-L-lyxo-4-hexulose; UDP-N-acetyl-beta-L-fucosamine; UDP-2-acetamido-2-deoxy-alpha-D-galacturonamide; UDP-2,3-dideoxy-2-acetamido-3-acetamidino-alpha-D-mannuronic acid; UDP-2-acetamido-4-(D-alanylamino)-2,4,6-trideoxy-alpha-D-glucopyranose; UDP-2-acetamido-4-(D-alanylamino)-2,4,6-trideoxy-alpha-D-mannopyranose; 2-Acetamido-4-(D-alanylamino)-2,4,6-trideoxy-D-mannopyranose; 5-N-Acetyl-7-N-(D-alanyl)-legionaminic acid; CMP-5-N-acetyl-7-N-(D-alanyl)-legionaminic acid; UDP-2,4-diacetamido-2,4,6-trideoxy-beta-L-idose; UDP-2,4-diacetamido-2,4,6-trideoxy-beta-L-gulose; 2,4-Diacetamido-2,4,6-trideoxy-beta-L-gulose; 5,7-Diacetamido-3,5,7,9-tetradeoxy-L-glycero-D-galacto-non-2-ulosonic acid; CMP-5,7-diacetamido-3,5,7,9-tetradeoxy-L-glycero-D-galacto-non-2-ulosonic acid; dTDP-3-acetamido-3,6-dideoxy-alpha-D-glucose; UDP-2-acetamido-2,6-dideoxy-beta-L-mannose; UDP-2-acetamido-2,6-dideoxy-beta-L-glucose; UDP-2-acetamido-2,6-dideoxy-alpha-D-galactose; UDP-2-acetamido-2,6-dideoxy-alpha-D-glucose; UDP-2,6-dideoxy-2-acetamidino-beta-L-galactose; UDP-4-amino-4,6-dideoxy-N-acetyl-beta-L-idosamine; GDP-N-formyl-alpha-D-perosamine; UDP-2-acetamido-4-amino-2,4,6-trideoxy-D-galactose; UDP-2-acetamido-2-deoxy-L-altruronic acid

## Modules complete in this genome
* dTDP-L-Rha biosynthesis, Glc-1P => dTDP-L-Rha (M00793)

## Related pathways
* Amino sugar and nucleotide sugar metabolism
